A KEGG organism pathway
Organism: Bombyx mori (domestic silkworm) (Eukaryotes > Animals > Insects > Lepidoptera)
Projected from a reference pathway through KEGG orthologs, so not all of it need apply to this organism.

Reaction sequence 1
1. Choline => Choline phosphate. ATP + Choline <=> ADP + Choline phosphate (R01021, EC 2.7.1.32). Catalysed by choline/ethanolamine kinase: 101736679.
2. Choline phosphate => CDP-choline. CTP + Choline phosphate <=> Diphosphate + CDP-choline (R01890, EC 2.7.7.15). Catalysed by choline-phosphate cytidylyltransferase: 101741049.
3. CDP-choline => Phosphatidylcholine. CDP-choline + 1,2-Diacyl-sn-glycerol <=> CMP + Phosphatidylcholine (R01321, EC 2.7.8.2). Catalysed by choline/ethanolamine phosphotransferase: bbc (101747123).

Reaction sequence 2
1. Ethanolamine => Ethanolamine phosphate. ATP + Ethanolamine <=> ADP + Ethanolamine phosphate (R01468, EC 2.7.1.82). Catalysed by ethanolamine kinase: eas (101745087); choline/ethanolamine kinase: 101736679.
2. Ethanolamine phosphate => CDP-ethanolamine. CTP + Ethanolamine phosphate <=> Diphosphate + CDP-ethanolamine (R02038, EC 2.7.7.14). Catalysed by ethanolamine-phosphate cytidylyltransferase: Pect (101745152).
3. CDP-ethanolamine => Phosphatidylethanolamine. CDP-ethanolamine + 1,2-Diacyl-sn-glycerol <=> CMP + Phosphatidylethanolamine (R02057, EC 2.7.8.1). Catalysed by ethanolaminephosphotransferase: 101745849, 101743623, 101746844; choline/ethanolamine phosphotransferase: bbc.

Reaction sequence 3 (genes listed for only part of it)
1. Phosphatidate => CDP-diacylglycerol. CTP + Phosphatidate <=> Diphosphate + CDP-diacylglycerol (R01799, EC 2.7.7.41). Catalysed by phosphatidate cytidylyltransferase: Cds (101741056).
2. CDP-diacylglycerol => Phosphatidylserine. Reaction R01800. No gene is listed for this step.
3. Phosphatidylserine => Phosphatidylethanolamine. Phosphatidylserine <=> Phosphatidylethanolamine + CO2 (R02055, EC 4.1.1.65). Catalysed by phosphatidylserine decarboxylase: Pisd (101736119).

Further reactions
Acetylcholine => Choline. Acetylcholine + H2O <=> Choline + Acetate (R01026, EC 3.1.1.7). Catalysed by acetylcholinesterase: ace1 (692783), ace2 (692776), 101740604, ae45 (100126869).
Phosphatidylcholine => Phosphatidate. Phosphatidylcholine + H2O <=> Phosphatidate + Choline (R01310, EC 3.1.4.4). Catalysed by phospholipase D1/2: Pld (101746390); phospholipase D3/4: 101736117.
Phosphatidate => 1,2-Diacyl-sn-glycerol. Phosphatidate + H2O <=> 1,2-Diacyl-sn-glycerol + Orthophosphate (R02239, EC 3.1.3.4). Catalysed by phospholipid phosphatase: 101745361, 101745213, 101745064, 101736953, 101736692, 101736826; phosphatidate phosphatase LPIN: Lpin (101745494); diacylglycerol diphosphate phosphatase / phosphatidate phosphatase: Alg10 (101745230).
1,2-Diacyl-sn-glycerol => Phosphatidate. ATP + 1,2-Diacyl-sn-glycerol <=> ADP + Phosphatidate (R02240, EC 2.7.1.107). Catalysed by diacylglycerol kinase (ATP): 101737944, 101745704, Dgkepsilon (101745335), rdgA (101745288), Dgk (101741961).
Phosphatidylcholine => 1-Acyl-sn-glycero-3-phosphocholine. Phosphatidylcholine + H2O <=> 1-Acyl-sn-glycero-3-phosphocholine + Fatty acid (R01315, EC 3.1.1.4). Catalysed by secretory phospholipase A2: 101744607, 101744895, 101745772, 101746203, 101746346, 101746486, 101741164, 101743096, 101745916, 101746631, GXIVsPLA2 (119628361); phospholipase B1, membrane-associated: 101738273; calcium-independent phospholipase A2: iPLA2-VIA (101741228).
1-Acyl-sn-glycero-3-phosphocholine => Phosphatidylcholine. Acyl-CoA + 1-Acyl-sn-glycero-3-phosphocholine <=> CoA + Phosphatidylcholine (R01318, EC 2.3.1.23). Catalysed by lysophosphatidylcholine acyltransferase / lyso-PAF acetyltransferase: LPCAT (101742486); lysophospholipid acyltransferase 5: nes (101737612).
1-Acyl-sn-glycero-3-phosphocholine => sn-Glycero-3-phosphocholine. 1-Acyl-sn-glycero-3-phosphocholine + H2O <=> sn-Glycero-3-phosphocholine + Fatty acid (R02746, EC 3.1.1.5). Catalysed by lysophospholipase III: 101737816; phospholipase B1, membrane-associated: 101738273; lysophospholipid hydrolase: sws (101741635).
sn-Glycero-3-phosphocholine => sn-Glycerol 3-phosphate + Choline. sn-Glycero-3-phosphocholine + H2O <=> Choline + sn-Glycerol 3-phosphate (R01030, EC 3.1.4.2). Catalysed by glycerophosphocholine phosphodiesterase GPCPD1: 101743990.
sn-Glycerol 3-phosphate <=> Glycerone phosphate. sn-Glycerol 3-phosphate + NAD+ <=> Glycerone phosphate + NADH + H+ (R00842, EC 1.1.1.8). Catalysed by glycerol-3-phosphate dehydrogenase (NAD+): Gpdh1 (692517).
Glycerone phosphate => Acylglycerone phosphate. Acyl-CoA + Glycerone phosphate <=> CoA + Acylglycerone phosphate (R01013, EC 2.3.1.42). Catalysed by glyceronephosphate O-acyltransferase: Dhap-at (101744539).
1-Acyl-sn-glycerol 3-phosphate => Phosphatidate. Phosphatidate + CoA <=> 1-Acyl-sn-glycerol 3-phosphate + Acyl-CoA (R02241, EC 2.3.1.51). Catalysed by lysophosphatidate acyltransferase: Agpat1 (101737501), AGPAT5 (101741213), AGPAT3 (101741580), 101739608; lysocardiolipin and lysophospholipid acyltransferase: 101745058; lysophospholipid acyltransferase 1/2: oys (101745715); lysophosphatidic acid acyltransferase / lysophosphatidylinositol acyltransferase: 101741736.
sn-Glycerol 3-phosphate <=> Glycerone phosphate. sn-Glycerol 3-phosphate + FAD <=> Glycerone phosphate + FADH2 (R00848, EC 1.1.5.3). Catalysed by glycerol-3-phosphate dehydrogenase: Gpo1 (100037430).
sn-Glycerol 3-phosphate => 1-Acyl-sn-glycerol 3-phosphate. sn-Glycerol 3-phosphate + Acyl-CoA <=> 1-Acyl-sn-glycerol 3-phosphate + CoA (R00851, EC 2.3.1.15). Catalysed by glycerol-3-phosphate O-acyltransferase 1/2: mino (101740254); glycerol-3-phosphate O-acyltransferase 3/4: Gpat4 (101736437).
Phosphatidylcholine => Phosphatidylserine. Phosphatidylcholine + L-Serine <=> Phosphatidylserine + Choline (R07377). Catalysed by phosphatidylserine synthase 1: l(3)77CDf (101743412).
2-Acyl-sn-glycero-3-phosphocholine => sn-Glycero-3-phosphocholine. 2-Acyl-sn-glycero-3-phosphocholine + H2O <=> sn-Glycero-3-phosphocholine + Fatty acid (R02747, EC 3.1.1.5). Catalysed by lysophospholipase II: Apt1 (692950); phospholipase B1, membrane-associated: 101738273; lysophospholipid hydrolase: sws.
Phosphatidylethanolamine => Phosphatidate. Phosphatidylethanolamine + H2O <=> Ethanolamine + Phosphatidate (R02051, EC 3.1.4.4). Catalysed by phospholipase D1/2: Pld; phospholipase D3/4: 101736117.
Ethanolamine phosphate => Acetaldehyde. Ethanolamine phosphate + H2O <=> Acetaldehyde + Ammonia + Orthophosphate (R00748, EC 4.2.3.2). Catalysed by ethanolamine-phosphate phospho-lyase: 101743589.
Phosphatidylethanolamine => 1-Acyl-sn-glycero-3-phosphoethanolamine. Phosphatidylethanolamine + H2O <=> 1-Acyl-sn-glycero-3-phosphoethanolamine + Fatty acid (R02053, EC 3.1.1.4). Catalysed by secretory phospholipase A2: 101744607, 101744895, 101745772, 101746203, 101746346, 101746486, 101741164, 101743096, 101745916, 101746631, GXIVsPLA2; phospholipase B1, membrane-associated: 101738273; calcium-independent phospholipase A2: iPLA2-VIA.
1-Acyl-sn-glycero-3-phosphoethanolamine => sn-Glycero-3-phosphoethanolamine. 1-Acyl-sn-glycero-3-phosphoethanolamine + H2O <=> Fatty acid + sn-Glycero-3-phosphoethanolamine (R03416, EC 3.1.1.5). Catalysed by phospholipase B1, membrane-associated: 101738273; lysophospholipid hydrolase: sws.
sn-Glycero-3-phosphoethanolamine => Ethanolamine + sn-Glycerol 3-phosphate. sn-Glycero-3-phosphoethanolamine + H2O <=> Ethanolamine + sn-Glycerol 3-phosphate (R01470, EC 3.1.4.2). Catalysed by glycerophosphocholine phosphodiesterase GPCPD1: 101743990.
1-Acyl-sn-glycero-3-phosphoethanolamine => Phosphatidylethanolamine. Phosphatidylethanolamine + CoA <=> 1-Acyl-sn-glycero-3-phosphoethanolamine + Acyl-CoA (R04480, EC 2.3.1.23). Catalysed by lysophospholipid acyltransferase 5: nes; lysophospholipid acyltransferase 1/2: oys.
2-Acyl-sn-glycero-3-phosphoethanolamine => sn-Glycero-3-phosphoethanolamine. 2-Acyl-sn-glycero-3-phosphoethanolamine + H2O <=> Fatty acid + sn-Glycero-3-phosphoethanolamine (R03417, EC 3.1.1.5). Catalysed by lysophospholipase II: Apt1; phospholipase B1, membrane-associated: 101738273; lysophospholipid hydrolase: sws.
CDP-diacylglycerol => Phosphatidylglycerophosphate. CDP-diacylglycerol + sn-Glycerol 3-phosphate <=> CMP + Phosphatidylglycerophosphate (R01801, EC 2.7.8.5). Catalysed by CDP-diacylglycerol---glycerol-3-phosphate 3-phosphatidyltransferase: PGS1 (101740252).
CDP-diacylglycerol + Phosphatidylglycerol => Cardiolipin. Phosphatidylglycerol + CDP-diacylglycerol <=> Cardiolipin + CMP (R02030, EC 2.7.8.41). Catalysed by cardiolipin synthase (CMP-forming): CLS (101735985).
Monolysocardiolipin => Cardiolipin. Acyl-CoA + Monolysocardiolipin <=> CoA + Cardiolipin (R09037, EC 2.3.1.-). Catalysed by monolysocardiolipin acyltransferase: Taz (101745523); lysocardiolipin and lysophospholipid acyltransferase: 101745058.
CDP-diacylglycerol => 1-Phosphatidyl-D-myo-inositol. CDP-diacylglycerol + myo-Inositol <=> CMP + 1-Phosphatidyl-D-myo-inositol (R01802, EC 2.7.8.11). Catalysed by CDP-diacylglycerol--inositol 3-phosphatidyltransferase: Pis (101744653).
1-Acylglycerophosphoinositol => 1-Phosphatidyl-D-myo-inositol. Acyl-CoA + 1-Acylglycerophosphoinositol <=> CoA + 1-Phosphatidyl-D-myo-inositol (R09034, EC 2.3.1.-). Catalysed by lysocardiolipin and lysophospholipid acyltransferase: 101745058; lysophospholipid acyltransferase 7: 101741406, frj (101745999); lysophosphatidic acid acyltransferase / lysophosphatidylinositol acyltransferase: 101741736.
1-Acyl-sn-glycero-3-phosphoserine => Phosphatidylserine. Acyl-CoA + 1-Acyl-sn-glycero-3-phosphoserine <=> CoA + Phosphatidylserine (R09035, EC 2.3.1.-). Catalysed by lysophospholipid acyltransferase 5: nes; lysophospholipid acyltransferase 1/2: oys.
1-Acyl-sn-glycero-3-phosphoglycerol => Phosphatidylglycerol. Acyl-CoA + 1-Acyl-sn-glycero-3-phosphoglycerol <=> CoA + Phosphatidylglycerol (R09036, EC 2.3.1.-). Catalysed by lysophosphatidylcholine acyltransferase / lyso-PAF acetyltransferase: LPCAT; lysocardiolipin and lysophospholipid acyltransferase: 101745058; lysophosphatidylglycerol acyltransferase 1: PlexA (101741576).

Name of this pathway: Glycerophospholipid metabolism - Bombyx mori (domestic silkworm)
KEGG pathway bmor00564
Class: Metabolism > Lipid metabolism

Modules complete in this genome
Phosphatidylcholine (PC) biosynthesis, choline => PC (M00090)
Phosphatidylethanolamine (PE) biosynthesis, ethanolamine => PE (M00092)
